Siroheme biosynthesis in Arsukibacterium ikkense

Class: Porphyrin-containing compound metabolism. Proteins placed by automatic annotation (unreviewed entries).

Sub-pathway: precorrin-2 from uroporphyrinogen III
Step 1 of 1: uroporphyrinogen-III C-methyltransferase (EC 2.1.1.107); precorrin-2 dehydrogenase (EC 1.3.1.76); sirohydrochlorin ferrochelatase (EC 4.99.1.4). Genes: cysG (WG68_12035, A0A0M2V3E5)
  uroporphyrinogen III + 2 S-adenosyl-L-methionine = precorrin-2 + 2 S-adenosyl-L-homocysteine + H(+) [RHEA:32459]
  precorrin-2 + NAD(+) = sirohydrochlorin + NADH + 2 H(+) [RHEA:15613]
  siroheme + 2 H(+) = sirohydrochlorin + Fe(2+) [RHEA:24360]
